Bacterial secretion system - Halomonas halophila
KEGG pathway hhao03070
Organism: Halomonas halophila (Prokaryotes > Bacteria > other Gammaproteobacteria > Halomonas)
The steps and any description are KEGG's general ones. This genome's genes are matched to them by orthology.
Class: Environmental Information Processing > Membrane transport

Gram-negative bacteria secrete a wide range of proteins whose functions include biogenesis of organelles, such as pilli and flagella, nutrient acquisition, virulence, and efflux of drugs and other toxins. Six distinct secretion systems have been shown to mediate protein export through the inner and outer membranes of Gram-negative bacteria. These pathways are highly conserved throughout the Gram-negative bacterial species. In Gram-positive bacteria, secreted proteins are commonly translocated across the single membrane by the Sec pathway or the two-arginine (Tat) pathway.

Genes
QWG60_05615: TolC family outer membrane protein [K12340]
secD (QWG60_02280): protein translocase subunit SecD [K03072]
secF (QWG60_02275): protein translocase subunit SecF [K03074]
secE (QWG60_15500): preprotein translocase subunit SecE [K03073]
secG (QWG60_15725): preprotein translocase subunit SecG [K03075]
secY (QWG60_15335): preprotein translocase subunit SecY [K03076]
yajC (QWG60_02285): preprotein translocase subunit YajC [K03210]
yidC (QWG60_16790): membrane protein insertase YidC [K03217]
secA (QWG60_10825): preprotein translocase subunit SecA [K03070; EC 7.4.2.8]
ftsY (QWG60_14635): signal recognition particle-docking protein FtsY [K03110]
secB (QWG60_00195): protein-export chaperone SecB [K03071]
ffh (QWG60_14750): signal recognition particle protein [K03106; EC 3.6.5.4]
tatA (QWG60_14330): Sec-independent protein translocase subunit TatA [K03116]
tatB (QWG60_14335): Sec-independent protein translocase protein TatB [K03117]
tatC (QWG60_14340): twin-arginine translocase subunit TatC [K03118]
tssI (QWG60_04175): type VI secretion system tip protein TssI/VgrG [K11904]
QWG60_04285: type VI secretion system tip protein VgrG [K11904]
tssI (QWG60_16540): type VI secretion system tip protein TssI/VgrG [K11904]
QWG60_04170: Hcp family type VI secretion system effector [K11903]
QWG60_16545: Hcp family type VI secretion system effector [K11903]
tssJ (QWG60_04235): type VI secretion system lipoprotein TssJ [K11906]
tssM (QWG60_04270): type VI secretion system membrane subunit TssM [K11891]
icmH (QWG60_04245): type IVB secretion system protein IcmH/DotU [K11892]
tssH (QWG60_04250): type VI secretion system ATPase TssH [K11907]
